# Xylene degradation - Escherichia fergusonii
KEGG pathway efe00622
Organism: Escherichia fergusonii (Prokaryotes > Bacteria > Enterobacteria > Escherichia)
The steps and any description are KEGG's general ones. This genome's genes are matched to them by orthology.
Class: Metabolism > Xenobiotics biodegradation and metabolism

Benzoate degradation, benzoate => catechol / methylbenzoate => methylcatechol (module M00551, complete in this genome):
1) Benzoate => (1R,6S)-1,6-Dihydroxycyclohexa-2,4-diene-1-carboxylate. Benzoate + NADH + H+ + Oxygen <=> (1R,6S)-1,6-Dihydroxycyclohexa-2,4-diene-1-carboxylate + NAD+ (R05621, EC 1.14.12.10). Catalysed by benzoate/toluate 1,2-dioxygenase subunit alpha: benA (EFER_1482); benzoate/toluate 1,2-dioxygenase subunit beta: benB (EFER_1483); benzoate/toluate 1,2-dioxygenase reductase component: benC (EFER_1484).
2) (1R,6S)-1,6-Dihydroxycyclohexa-2,4-diene-1-carboxylate => Catechol. (1R,6S)-1,6-Dihydroxycyclohexa-2,4-diene-1-carboxylate + NAD+ <=> Catechol + NADH + CO2 + H+ (R00813, EC 1.3.1.25). Catalysed by dihydroxycyclohexadiene carboxylate dehydrogenase: benD (EFER_1485).
3) New starting compound: Toluate => cis-1,2-Dihydroxy-4-methylcyclohexa-3,5-diene-1-carboxylate. Toluate + Oxygen + NADH + H+ <=> cis-1,2-Dihydroxy-4-methylcyclohexa-3,5-diene-1-carboxylate + NAD+ (R05290, EC 1.14.12.-). Catalysed by benzoate/toluate 1,2-dioxygenase subunit alpha: benA; benzoate/toluate 1,2-dioxygenase subunit beta: benB; benzoate/toluate 1,2-dioxygenase reductase component: benC.
4) cis-1,2-Dihydroxy-4-methylcyclohexa-3,5-diene-1-carboxylate => 4-Methylcatechol. cis-1,2-Dihydroxy-4-methylcyclohexa-3,5-diene-1-carboxylate + NAD+ <=> 4-Methylcatechol + CO2 + NADH + H+ (R05292, EC 1.3.1.67). Catalysed by dihydroxycyclohexadiene carboxylate dehydrogenase: benD.
5) New starting compound: o-Toluate => 1,2-Dihydroxy-6-methylcyclohexa-3,5-dienecarboxylate. o-Toluate + Oxygen + NADH + H+ <=> 1,2-Dihydroxy-6-methylcyclohexa-3,5-dienecarboxylate + NAD+ (R05428, EC 1.14.12.-). Catalysed by benzoate/toluate 1,2-dioxygenase subunit alpha: benA; benzoate/toluate 1,2-dioxygenase subunit beta: benB; benzoate/toluate 1,2-dioxygenase reductase component: benC.
6) 1,2-Dihydroxy-6-methylcyclohexa-3,5-dienecarboxylate => 2,3-Dihydroxytoluene. 1,2-Dihydroxy-6-methylcyclohexa-3,5-dienecarboxylate + NAD+ <=> 2,3-Dihydroxytoluene + NADH + CO2 + H+ (R05314, EC 1.3.1.68). Catalysed by dihydroxycyclohexadiene carboxylate dehydrogenase: benD.
7) New starting compound: m-Methylbenzoate => 1,6-Dihydroxy-5-methylcyclohexa-2,4-dienecarboxylate. m-Methylbenzoate + NADH + Oxygen + H+ <=> 1,6-Dihydroxy-5-methylcyclohexa-2,4-dienecarboxylate + NAD+ (R05665, EC 1.14.12.-). Catalysed by benzoate/toluate 1,2-dioxygenase subunit alpha: benA; benzoate/toluate 1,2-dioxygenase subunit beta: benB; benzoate/toluate 1,2-dioxygenase reductase component: benC.
8) 1,6-Dihydroxy-5-methylcyclohexa-2,4-dienecarboxylate => 2,3-Dihydroxytoluene. 1,6-Dihydroxy-5-methylcyclohexa-2,4-dienecarboxylate + NAD+ <=> 2,3-Dihydroxytoluene + CO2 + NADH + H+ (R05309, EC 1.3.1.-). Catalysed by dihydroxycyclohexadiene carboxylate dehydrogenase: benD.

Further reactions:
- 2-Hydroxy-5-methyl-cis,cis-muconate <=> 2-Oxo-5-methyl-cis-muconate (R05389, EC 5.3.2.6). Catalysed by 4-oxalocrotonate tautomerase: ydcE (EFER_1475).
- Toluate => cis-1,2-Dihydroxy-4-methylcyclohexa-3,5-diene-1-carboxylate. Toluate + Oxygen + NADPH + H+ <=> cis-1,2-Dihydroxy-4-methylcyclohexa-3,5-diene-1-carboxylate + NADP+ (R05291, EC 1.14.12.-). Catalysed by benzoate/toluate 1,2-dioxygenase subunit alpha: benA; benzoate/toluate 1,2-dioxygenase subunit beta: benB; benzoate/toluate 1,2-dioxygenase reductase component: benC.
- cis-1,2-Dihydroxy-4-methylcyclohexa-3,5-diene-1-carboxylate => 4-Methylcatechol. cis-1,2-Dihydroxy-4-methylcyclohexa-3,5-diene-1-carboxylate + NADP+ <=> 4-Methylcatechol + CO2 + NADPH + H+ (R05293, EC 1.3.1.67). Catalysed by dihydroxycyclohexadiene carboxylate dehydrogenase: benD.

Modules complete in this genome:
- Benzoate degradation, benzoate => catechol / methylbenzoate => methylcatechol (M00551)
